A KEGG organism pathway
Organism: Aerosticca soli (Prokaryotes > Bacteria > other Gammaproteobacteria > Aerosticca)
Derived from the reference map by orthology, which does not show that the pathway is active here.
Only part of this genome's gene assignments is listed here.

[Genes]
* ALSL_1352: peptidyl-prolyl cis-trans isomerase PpiA precursor [K03767; EC 5.2.1.8]

The pathway described above: Viral life cycle - HIV-1 - Aerosticca soli
KEGG pathway rbd03250
Class: Genetic Information Processing > Information processing in viruses
